Pathway: Glycine, serine and threonine metabolism - Kribbella flavida
KEGG pathway kfl00260
Organism: Kribbella flavida (Prokaryotes > Bacteria > Actinomycetota > Kribbella)
Genes are placed on KEGG's reference pathway by orthology. The organism may not use every step.
Class: Metabolism > Amino acid metabolism

[Threonine biosynthesis, aspartate => homoserine => threonine (module M00018, complete in this genome)]
Step 1: L-Aspartate => 4-Phospho-L-aspartate. ATP + L-Aspartate <=> ADP + 4-Phospho-L-aspartate (R00480, EC 2.7.2.4). Catalysed by aspartate kinase: Kfla_0422.
Step 2: 4-Phospho-L-aspartate => L-Aspartate 4-semialdehyde. L-Aspartate 4-semialdehyde + Orthophosphate + NADP+ <=> 4-Phospho-L-aspartate + NADPH + H+ (R02291, EC 1.2.1.11). Catalysed by aspartate-semialdehyde dehydrogenase: Kfla_0423, Kfla_2399.
Step 3: L-Aspartate 4-semialdehyde <=> L-Homoserine. L-Homoserine + NAD+ <=> L-Aspartate 4-semialdehyde + NADH + H+ (R01773, EC 1.1.1.3). Catalysed by homoserine dehydrogenase: Kfla_5066. Alternatively: L-Homoserine + NADP+ <=> L-Aspartate 4-semialdehyde + NADPH + H+ (R01775, EC 1.1.1.3). Catalysed by homoserine dehydrogenase: Kfla_5066.
Step 4: L-Homoserine => O-Phospho-L-homoserine. ATP + L-Homoserine <=> ADP + O-Phospho-L-homoserine (R01771, EC 2.7.1.39). Catalysed by homoserine kinase: Kfla_5064.
Step 5: O-Phospho-L-homoserine => L-Threonine. O-Phospho-L-homoserine + H2O <=> L-Threonine + Orthophosphate (R01466, EC 4.2.3.1). Catalysed by threonine synthase: Kfla_1225, Kfla_5065.

[Serine biosynthesis, glycerate-3P => serine (module M00020, complete in this genome)]
Step 1: 3-Phospho-D-glycerate <=> 3-Phosphonooxypyruvate. 3-Phospho-D-glycerate + NAD+ <=> 3-Phosphonooxypyruvate + NADH + H+ (R01513, EC 1.1.1.95). Catalysed by D-3-phosphoglycerate dehydrogenase / 2-oxoglutarate reductase: Kfla_4884, Kfla_6644.
Step 2: 3-Phosphonooxypyruvate <=> O-Phospho-L-serine. O-Phospho-L-serine + 2-Oxoglutarate <=> 3-Phosphonooxypyruvate + L-Glutamate (R04173, EC 2.6.1.52). Catalysed by phosphoserine aminotransferase: Kfla_5896.
Step 3: O-Phospho-L-serine => L-Serine. O-Phospho-L-serine + H2O <=> L-Serine + Orthophosphate (R00582, EC 3.1.3.3). Catalysed by phosphoserine phosphatase: Kfla_3704.

[Glycine cleavage system (module M00621, complete in this genome)]
Step 1: Glycine + Lipoylprotein <=> [Protein]-S8-aminomethyldihydrolipoyllysine + CO2 (R03425, EC 1.4.4.2). Catalysed by glycine cleavage system P protein (glycine dehydrogenase): Kfla_3178.
Step 2: [Protein]-S8-aminomethyldihydrolipoyllysine + Tetrahydrofolate <=> Dihydrolipoylprotein + 5,10-Methylenetetrahydrofolate + Ammonia (R04125, EC 2.1.2.10). Catalysed by glycine cleavage system T protein (aminomethyltransferase): Kfla_2693.
Step 3: Dihydrolipoylprotein => Lipoylprotein. Dihydrolipoylprotein + NAD+ <=> Lipoylprotein + NADH + H+ (R03815, EC 1.8.1.4). Catalysed by dihydrolipoyl dehydrogenase: Kfla_2690, Kfla_3571.
Step 4: From the substrate of step 2: Glycine + Tetrahydrofolate => Ammonia + 5,10-Methylenetetrahydrofolate. Glycine + Tetrahydrofolate + NAD+ <=> 5,10-Methylenetetrahydrofolate + Ammonia + CO2 + NADH + H+ (R01221, EC 1.4.1.27). Catalysed by glycine cleavage system P protein (glycine dehydrogenase): Kfla_3178; dihydrolipoyl dehydrogenase: Kfla_2690, Kfla_3571; glycine cleavage system T protein (aminomethyltransferase): Kfla_2693; glycine cleavage system H protein: Kfla_3172.

[Cysteine biosynthesis, homocysteine + serine => cysteine (module M00338, complete in this genome)]
Step 1: L-Serine + L-Homocysteine => L-Cystathionine. L-Serine + L-Homocysteine <=> L-Cystathionine + H2O (R01290, EC 4.2.1.22). Catalysed by cystathionine beta-synthase: Kfla_5676.
Step 2: L-Cystathionine <=> L-Cysteine. L-Cystathionine + H2O <=> L-Cysteine + Ammonia + 2-Oxobutanoate (R01001, EC 4.4.1.1). Catalysed by cystathionine gamma-lyase: Kfla_4026.

[Betaine degradation, bacteria, betaine => pyruvate (module M00975, partly present)]
Step 1: Betaine => N,N-Dimethylglycine. Reaction R13016. No gene is listed for this step.
Step 2: N,N-Dimethylglycine => Sarcosine. Reaction R01564 or R01565 or R13028. No gene is listed for this step.
Step 3: Sarcosine => Glycine. Sarcosine + H2O + Oxygen <=> Glycine + Formaldehyde + Hydrogen peroxide (R00610, EC 1.5.3.1). Catalysed by sarcosine oxidase: Kfla_3321.
Step 4: Glycine <=> L-Serine. 5,10-Methylenetetrahydrofolate + Glycine + H2O <=> Tetrahydrofolate + L-Serine (R00945, EC 2.1.2.1). Catalysed by glycine hydroxymethyltransferase: Kfla_3330.
Step 5: L-Serine => Pyruvate. L-Serine <=> Pyruvate + Ammonia (R00220, EC 4.3.1.17, 4.3.1.19). Catalysed by L-serine dehydratase: Kfla_6539; threonine dehydratase: Kfla_0271, Kfla_3519, Kfla_4436, Kfla_5627, Kfla_5822.

[Further reactions]
L-2,4-Diaminobutanoate => 1,3-Diaminopropane. L-2,4-Diaminobutanoate <=> 1,3-Diaminopropane + CO2 (R07650, EC 4.1.1.86). Catalysed by L-2,4-diaminobutyrate decarboxylase: Kfla_3181.
L-Threonine <=> Glycine. L-Threonine <=> Glycine + Acetaldehyde (R00751, EC 4.1.2.48). Catalysed by threonine aldolase: Kfla_2832.
Glycine => Glyoxylate. Glycine + H2O + Oxygen <=> Glyoxylate + Ammonia + Hydrogen peroxide (R00366, EC 1.4.3.3). Catalysed by D-amino-acid oxidase: Kfla_2239, Kfla_5015.
Glycine <=> L-2-Amino-3-oxobutanoic acid. Acetyl-CoA + Glycine <=> CoA + L-2-Amino-3-oxobutanoic acid (R00371, EC 2.3.1.29). Catalysed by glycine C-acetyltransferase: Kfla_6737.
Glycine <=> L-Allothreonine. L-Allothreonine <=> Glycine + Acetaldehyde (R06171, EC 4.1.2.48). Catalysed by threonine aldolase: Kfla_2832.
L-Threonine => 2-Oxobutanoate. L-Threonine <=> 2-Oxobutanoate + Ammonia (R00996, EC 4.3.1.19). Catalysed by threonine dehydratase: Kfla_0271, Kfla_3519, Kfla_4436, Kfla_5627, Kfla_5822.
L-Threonine => L-2-Amino-3-oxobutanoic acid. L-Threonine + NAD+ <=> L-2-Amino-3-oxobutanoic acid + NADH + H+ (R01465, EC 1.1.1.103). Catalysed by threonine 3-dehydrogenase: Kfla_6736.
L-Serine => L-Cysteine. L-Serine + Hydrogen sulfide <=> L-Cysteine + H2O (R00891, EC 4.2.1.22). Catalysed by cystathionine beta-synthase: Kfla_5676.
L-Serine => L-Tryptophan. L-Serine + Indoleglycerol phosphate <=> L-Tryptophan + D-Glyceraldehyde 3-phosphate + H2O (R02722, EC 4.2.1.20). Catalysed by tryptophan synthase alpha chain: Kfla_3067; tryptophan synthase beta chain: Kfla_3066; tryptophan synthase beta chain: Kfla_6176.
D-Glycerate => 2-Phospho-D-glycerate. D-Glycerate + ATP <=> 2-Phospho-D-glycerate + ADP (R08572, EC 2.7.1.165). Catalysed by glycerate 2-kinase: Kfla_2767.
2-Phospho-D-glycerate <=> 3-Phospho-D-glycerate (R01518, EC 5.4.2.11). Catalysed by 2,3-bisphosphoglycerate-dependent phosphoglycerate mutase: Kfla_1009.

[Modules complete in this genome]
Serine biosynthesis, glycerate-3P => serine (M00020)
Cysteine biosynthesis, homocysteine + serine => cysteine (M00338)
Threonine biosynthesis, aspartate => homoserine => threonine (M00018)
Glycine cleavage system (M00621)
